Bacterial secretion system - Fontisubflavum oceani
KEGG pathway rhoc03070
Organism: Fontisubflavum oceani (Prokaryotes > Bacteria > Alphaproteobacteria > Fontisubflavum)
Derived from the reference map by orthology, which does not show that the pathway is active here.
Class: Environmental Information Processing > Membrane transport

Genes
- QTA57_00495: TolC family outer membrane protein [K12340]
- gspD (QTA57_10970): type II secretion system secretin GspD [K02453]
- QTA57_10975: type II secretion system F family protein [K02455]
- QTA57_10985: prepilin-type N-terminal cleavage/methylation domain-containing protein [K02459]
- QTA57_10955: PilN domain-containing protein [K02461]
- QTA57_10950: GspE/PulE family protein [K02454; EC 7.4.2.8]
- secF (QTA57_09415): protein translocase subunit SecF [K03074]
- secE (QTA57_07260): preprotein translocase subunit SecE [K03073]
- secG (QTA57_09705): preprotein translocase subunit SecG [K03075]
- secY (QTA57_07455): preprotein translocase subunit SecY [K03076]
- yajC (QTA57_09405): preprotein translocase subunit YajC [K03210]
- yidC (QTA57_07570): membrane protein insertase YidC [K03217]
- secA (QTA57_05405): preprotein translocase subunit SecA [K03070; EC 7.4.2.8]
- secB (QTA57_04840): protein-export chaperone SecB [K03071]
- QTA57_00045: twin-arginine translocase TatA/TatE family subunit [K03116]
- tatB (QTA57_00040): Sec-independent protein translocase protein TatB [K03117]
- tatC (QTA57_00035): twin-arginine translocase subunit TatC [K03118]
